Organism: Marinobacter psychrophilus. Proteins placed by automatic annotation (unreviewed entries).

Member: 3-hydroxyisobutyrate dehydrogenase (EC 1.1.1.31). Genes: ABA45_12240 (A0A0H4IDK7)
  3-hydroxy-2-methylpropanoate + NAD(+) = 2-methyl-3-oxopropanoate + NADH + H(+) [RHEA:17681]

Pathway: L-valine degradation (amino-acid degradation) in Marinobacter psychrophilus.
